Aminoacyl-tRNA synthetases in Desulfobulbus oralis HOT041ORNL

Genome GCF_002952055.1 (Thermodesulfobacteriota); 23 of 26 orthologous groups present.

- AlaS, Alanyl-tRNA synthetase (COG0013; EC 6.1.1.7): CAY53_RS10410 (WP_104937045.1, 880 aa)
  tRNA(Ala) + L-alanine + ATP = L-alanyl-tRNA(Ala) + AMP + diphosphate
- AsnS, Aspartyl/asparaginyl-tRNA synthetase (COG0017; EC 6.1.1.22): CAY53_RS09190 (WP_104936859.1, 460 aa)
  tRNA(Asn) + L-asparagine + ATP = L-asparaginyl-tRNA(Asn) + AMP + diphosphate + H(+)
- ArgS, Arginyl-tRNA synthetase (COG0018; EC 6.1.1.19): CAY53_RS03925 (WP_181040415.1, 554 aa)
  tRNA(Arg) + L-arginine + ATP = L-arginyl-tRNA(Arg) + AMP + diphosphate
- AspS, Aspartyl-tRNA synthetase (COG0173; EC 6.1.1.12): CAY53_RS03565 (WP_104935968.1, 597 aa)
  tRNA(Asp) + L-aspartate + ATP = L-aspartyl-tRNA(Asp) + AMP + diphosphate
- CysS, Cysteinyl-tRNA synthetase (COG0215; EC 6.1.1.16): CAY53_RS06960 (WP_104936511.1, 489 aa), CAY53_RS12205 (WP_245874824.1, 602 aa), CAY53_RS13630 (WP_245874825.1, 191 aa)
  tRNA(Cys) + L-cysteine + ATP = L-cysteinyl-tRNA(Cys) + AMP + diphosphate
- GatA, Asp-tRNAAsn/Glu-tRNAGln amidotransferase A subunit or related amidase (COG0154; EC 6.3.5.7): CAY53_RS04090 (WP_104936055.1, 485 aa)
  L-glutamyl-tRNA(Gln) + L-glutamine + ATP + H2O = L-glutaminyl-tRNA(Gln) + L-glutamate + ADP + phosphate + H(+)
- GatB, Asp-tRNAAsn/Glu-tRNAGln amidotransferase B subunit (COG0064): CAY53_RS00795 (WP_181040332.1, 473 aa)
- GatC, Asp-tRNAAsn/Glu-tRNAGln amidotransferase C subunit (COG0721): CAY53_RS04085 (WP_104936054.1, 94 aa)
- GlyS, Glycyl-tRNA synthetase beta subunit (COG0751; EC 6.1.1.14): CAY53_RS02750 (WP_245874855.1, 702 aa)
  tRNA(Gly) + glycine + ATP = glycyl-tRNA(Gly) + AMP + diphosphate
- GlyQ, Glycyl-tRNA synthetase alpha subunit (COG0752; EC 6.1.1.14): CAY53_RS04030 (WP_104936045.1, 292 aa)
  tRNA(Gly) + glycine + ATP = glycyl-tRNA(Gly) + AMP + diphosphate
- HisS, Histidyl-tRNA synthetase (COG0124; EC 6.1.1.21): CAY53_RS03575 (WP_104935970.1, 425 aa)
  tRNA(His) + L-histidine + ATP = L-histidyl-tRNA(His) + AMP + diphosphate + H(+)
- IleS, Isoleucyl-tRNA synthetase (COG0060; EC 6.1.1.5): CAY53_RS04695 (WP_104937440.1, 933 aa)
  tRNA(Ile) + L-isoleucine + ATP = L-isoleucyl-tRNA(Ile) + AMP + diphosphate
- LeuS, Leucyl-tRNA synthetase (COG0495; EC 6.1.1.4): CAY53_RS11330 (WP_104937187.1, 816 aa)
  tRNA(Leu) + L-leucine + ATP = L-leucyl-tRNA(Leu) + AMP + diphosphate
- LysU, Lysyl-tRNA synthetase (class II) (COG1190; EC 6.1.1.6): CAY53_RS06485 (WP_104936443.1, 495 aa)
  tRNA(Lys) + L-lysine + ATP = L-lysyl-tRNA(Lys) + AMP + diphosphate
- MetG, Methionyl-tRNA synthetase (COG0143; EC 6.1.1.10): CAY53_RS03775 (WP_104936003.1, 641 aa)
  tRNA(Met) + L-methionine + ATP = L-methionyl-tRNA(Met) + AMP + diphosphate
- PheS, Phenylalanyl-tRNA synthetase alpha subunit (COG0016; EC 6.1.1.20): CAY53_RS06555 (WP_104936454.1, 336 aa)
  tRNA(Phe) + L-phenylalanine + ATP = L-phenylalanyl-tRNA(Phe) + AMP + diphosphate + H(+)
- PheT, Phenylalanyl-tRNA synthetase beta subunit (COG0072; EC 6.1.1.20): CAY53_RS06550 (WP_104936453.1, 818 aa)
  tRNA(Phe) + L-phenylalanine + ATP = L-phenylalanyl-tRNA(Phe) + AMP + diphosphate + H(+)
- ProS, Prolyl-tRNA synthetase (COG0442; EC 6.1.1.15): CAY53_RS10630 (WP_104937085.1, 576 aa)
  tRNA(Pro) + L-proline + ATP = L-prolyl-tRNA(Pro) + AMP + diphosphate
- SerS, Seryl-tRNA synthetase (COG0172; EC 6.1.1.11): CAY53_RS00890 (WP_104935538.1, 424 aa)
  (1) tRNA(Ser) + L-serine + ATP = L-seryl-tRNA(Ser) + AMP + diphosphate + H(+). (2) tRNA(Sec) + L-serine + ATP = L-seryl-tRNA(Sec) + AMP + diphosphate + H(+)
- TrpS, Tryptophanyl-tRNA synthetase (COG0180; EC 6.1.1.2): CAY53_RS08385 (WP_104936728.1, 322 aa)
  tRNA(Trp) + L-tryptophan + ATP = L-tryptophyl-tRNA(Trp) + AMP + diphosphate + H(+)
- TyrS, Tyrosyl-tRNA synthetase (COG0162; EC 6.1.1.1): CAY53_RS07500 (WP_104936590.1, 405 aa)
  tRNA(Tyr) + L-tyrosine + ATP = L-tyrosyl-tRNA(Tyr) + AMP + diphosphate + H(+)
- ThrS, Threonyl-tRNA synthetase (COG0441; EC 6.1.1.3): CAY53_RS06575 (WP_104936458.1, 642 aa)
  tRNA(Thr) + L-threonine + ATP = L-threonyl-tRNA(Thr) + AMP + diphosphate + H(+)
- ValS, Valyl-tRNA synthetase (COG0525; EC 6.1.1.9): CAY53_RS08940 (WP_104936815.1, 892 aa)
  tRNA(Val) + L-valine + ATP = L-valyl-tRNA(Val) + AMP + diphosphate
Not found in this genome: GRS1 (COG0423), LysS (COG1384), SepRS (COG2024)
